Organism: Boechera stricta
Source: PlantRegMap
Method: promoter scan with the factor's binding motif, no further support

Genes with the motif in their promoter (165):
Bostr.0124s0148, Bostr.0556s0376, Bostr.0556s0417, Bostr.0568s0097, Bostr.0568s0182, Bostr.0568s0552, Bostr.0597s0138, Bostr.0697s0019, Bostr.10040s0214, Bostr.10064s0071, Bostr.10089s0020, Bostr.10199s0113, Bostr.10273s0012, Bostr.10273s0435, Bostr.10273s0436, Bostr.1040s0007, Bostr.10689s0048, Bostr.11568s0024, Bostr.11793s0021, Bostr.12645s0021, Bostr.12659s0001, Bostr.12659s0120, Bostr.12659s0146, Bostr.13129s0187, Bostr.13129s0316,
Bostr.13158s0007, Bostr.13158s0211, Bostr.13671s0084, Bostr.13671s0176, Bostr.13671s0283, Bostr.13671s0311, Bostr.1460s0093, Bostr.1460s0188, Bostr.1460s0189, Bostr.15774s0203, Bostr.17016s0007, Bostr.17016s0021, Bostr.1774s0030, Bostr.18351s0081, Bostr.18473s0336, Bostr.18473s0337, Bostr.18473s0383, Bostr.19424s0243, Bostr.19424s0383, Bostr.19424s0466, Bostr.19424s0498, Bostr.19424s0520, Bostr.19424s0672, Bostr.19427s0045, Bostr.20055s0101,
Bostr.20129s0193, Bostr.20129s0251, Bostr.20129s0362, Bostr.20129s0503, Bostr.2021s0007, Bostr.20505s0050, Bostr.20505s0063, Bostr.20505s0096, Bostr.20505s0138, Bostr.20505s0140, Bostr.20505s0141, Bostr.20505s0187, Bostr.20903s0135, Bostr.2128s0052, Bostr.2128s0114, Bostr.22252s0036, Bostr.22252s0088, Bostr.22252s0177, Bostr.22252s0199, Bostr.22252s0206, Bostr.23794s0380, Bostr.23794s0428, Bostr.2392s0014, Bostr.23997s0004, Bostr.24399s0067,
Bostr.24513s0152, Bostr.25219s0157, Bostr.25219s0328, Bostr.25219s0430, Bostr.25219s0500, Bostr.25375s0024, Bostr.25463s0052, Bostr.25542s0077, Bostr.2570s0119, Bostr.2570s0128, Bostr.2570s0140, Bostr.2570s0142, Bostr.25849s0007, Bostr.25993s0046, Bostr.25993s0204, Bostr.25993s0205, Bostr.25993s0511, Bostr.26326s0042, Bostr.26527s0440, Bostr.26675s0288, Bostr.26675s0439, Bostr.26833s0283, Bostr.26833s0324, Bostr.26833s0872, Bostr.26833s0895,
Bostr.26833s0962, Bostr.26959s0109, Bostr.26959s0246, Bostr.27895s0047, Bostr.27895s0139, Bostr.27991s0148, Bostr.28243s0060, Bostr.28625s0219, Bostr.28625s0294, Bostr.28883s0001, Bostr.2902s0061, Bostr.2902s0163, Bostr.2902s0172, Bostr.29044s0104, Bostr.29514s0010, Bostr.2983s0173, Bostr.30275s0083, Bostr.30275s0093, Bostr.30275s0102, Bostr.30275s0154, Bostr.30275s0155, Bostr.30275s0351, Bostr.30275s0491, Bostr.3148s0251, Bostr.3288s0028,
Bostr.3288s0034, Bostr.3288s0145, Bostr.3359s0018, Bostr.3359s0069, Bostr.3359s0133, Bostr.3359s0134, Bostr.3640s0019, Bostr.3640s0026, Bostr.5022s0135, Bostr.5022s0153, Bostr.5325s0025, Bostr.5763s0004, Bostr.5763s0069, Bostr.6251s0024, Bostr.6864s0082, Bostr.7128s0038, Bostr.7128s0063, Bostr.7128s0293, Bostr.7128s0388, Bostr.7200s0003, Bostr.7200s0056, Bostr.7200s0059, Bostr.7200s0086, Bostr.7200s0149, Bostr.7365s0032,
Bostr.7365s0047, Bostr.7365s0058, Bostr.7867s0032, Bostr.7867s0302, Bostr.7867s0341, Bostr.7867s0379, Bostr.7867s0440, Bostr.7867s0529, Bostr.7867s0651, Bostr.7867s0715, Bostr.7867s1156, Bostr.7867s1173, Bostr.7867s1595, Bostr.9017s0030, Bostr.9638s0106

Regulon: Bostr.7128s0403 targets
